Reactions with no subsystem in Photobacterium phosphoreum (part 2 of 3)
Subsystem of Photobacterium_phosphoreum_MAG_02__testmultiplegenomes_RAST_fbamodel_SEED_model (TheMEMOLab/SalmonMicrobialGenomeAtlas_SMGA), a genome-scale metabolic model of Photobacterium phosphoreum. It holds 325 reactions and 265 genes.

reaction | equation | compartment | EC | gene rule | PMID
isohexadecanoyl-CDPdiacylglycerol:sn-glycerol-3-phosphate 3-phosphatidyltransferase | Glycerol-3-phosphate + CDP-1,2-diisohexadecanoylglycerol <=> CMP + Diisohexadecanoylphosphatidylglycerophosphate | cytosol_0 | 2.7.8.5 | Photobacterium_phosphoreum_MAG_02__testmultiplegenomes.RAST.CDS.1449 | -
isohexadecanoyl-Phosphatidylglycerophosphate phosphohydrolase | H2O + Diisohexadecanoylphosphatidylglycerophosphate => Phosphate + H+ + Diisohexadecanoylphosphatidylglycerol | cytosol_0 | 3.1.3.27 | Photobacterium_phosphoreum_MAG_02__testmultiplegenomes.RAST.CDS.2077 or Photobacterium_phosphoreum_MAG_02__testmultiplegenomes.RAST.CDS.3622 | -
Lysophospholipase L2 (2-acylglycerophosphotidate, n-C16:1) | H2O + 2-hexadec-9-enoyl-sn-glycerol 3-phosphate <=> 2 H+ + Glycerol-3-phosphate + hexadecenoate | cytosol_0 | 3.1.1.5 | Photobacterium_phosphoreum_MAG_02__testmultiplegenomes.RAST.CDS.678 or Photobacterium_phosphoreum_MAG_02__testmultiplegenomes.RAST.CDS.4650 | -
Phosphatidylglycerol synthase (n-C18:0) | Glycerol-3-phosphate + CDP-1,2-dioctadecanoylglycerol <=> CMP + Phosphatidylglycerophosphate dioctadecanoyl | cytosol_0 | 2.7.8.5 | Photobacterium_phosphoreum_MAG_02__testmultiplegenomes.RAST.CDS.1449 | -
phosphatidylglycerol phosphate phosphatase (n-C18:0) | H2O + Phosphatidylglycerophosphate dioctadecanoyl => Phosphate + H+ + Phosphatidylglycerol dioctadecanoyl | cytosol_0 | 3.1.3.27 | Photobacterium_phosphoreum_MAG_02__testmultiplegenomes.RAST.CDS.2077 or Photobacterium_phosphoreum_MAG_02__testmultiplegenomes.RAST.CDS.3622 | -
stearoyl-cardiolipin synthase | 2 Phosphatidylglycerol dioctadecanoyl => Glycerol + Stearoylcardiolipin (B. subtilis) | cytosol_0 | - | unknown gene | -
glycerol-3-phosphate acyltransferase (C14:0) | Glycerol-3-phosphate + Myristoyl-ACP => ACP + 1-tetradecanoyl-sn-glycerol 3-phosphate | cytosol_0 | 2.3.1.15 | Photobacterium_phosphoreum_MAG_02__testmultiplegenomes.RAST.CDS.704 | -
1-tetradecanoyl-sn-glycerol 3-phosphate O-acyltransferase (n-C14:0) | H+ + Myristoyl-ACP + 1-tetradecanoyl-sn-glycerol 3-phosphate => ACP + 1,2-ditetradecanoyl-sn-glycerol 3-phosphate | cytosol_0 | 2.3.1.51 | Photobacterium_phosphoreum_MAG_02__testmultiplegenomes.RAST.CDS.3223 | -
CDP-diacylglycerol synthetase (n-C14:0) | CTP + 1,2-ditetradecanoyl-sn-glycerol 3-phosphate => PPi + H+ + CDP-1,2-ditetradecanoylglycerol | cytosol_0 | 2.7.7.41 | Photobacterium_phosphoreum_MAG_02__testmultiplegenomes.RAST.CDS.1506 | -
Phosphatidylserine syntase (n-C14:0) | L-Serine + CDP-1,2-ditetradecanoylglycerol => CMP + 2 H+ + phosphatidylserine ditetradecanoyl | cytosol_0 | 2.7.8.8 | Photobacterium_phosphoreum_MAG_02__testmultiplegenomes.RAST.CDS.1424 | -
Phosphatidylserine decarboxylase (n-C14:0) | 2 H+ + phosphatidylserine ditetradecanoyl => CO2 + phosphatidylethanolamine ditetradecanoyl | cytosol_0 | 4.1.1.65 | Photobacterium_phosphoreum_MAG_02__testmultiplegenomes.RAST.CDS.1268 or Photobacterium_phosphoreum_MAG_02__testmultiplegenomes.RAST.CDS.4067 or Photobacterium_phosphoreum_MAG_02__testmultiplegenomes.RAST.CDS.2154 | -
Phosphatidylglycerol synthase (n-C14:0) | Glycerol-3-phosphate + CDP-1,2-ditetradecanoylglycerol <=> CMP + Phosphatidylglycerophosphate ditetradecanoyl | cytosol_0 | 2.7.8.5 | Photobacterium_phosphoreum_MAG_02__testmultiplegenomes.RAST.CDS.1449 | -
phosphatidylglycerol phosphate phosphatase (n-C14:0) | H2O + Phosphatidylglycerophosphate ditetradecanoyl => Phosphate + H+ + Phosphatidylglycerol ditetradecanoyl | cytosol_0 | 3.1.3.27 | Photobacterium_phosphoreum_MAG_02__testmultiplegenomes.RAST.CDS.2077 or Photobacterium_phosphoreum_MAG_02__testmultiplegenomes.RAST.CDS.3622 | -
Lysophospholipase L1 (2-acylglycerophosphotidate, n-C14:0) (periplasm) | H2O + 1-tetradecanoyl-sn-glycerol 3-phosphate <=> H+ + Glycerol-3-phosphate + Myristic acid | cytosol_0 | 3.1.1.5 | Photobacterium_phosphoreum_MAG_02__testmultiplegenomes.RAST.CDS.678 or Photobacterium_phosphoreum_MAG_02__testmultiplegenomes.RAST.CDS.4650 | -
isotetradecanoyl-glycerol-3-phosphate O-acyltransferase | Glycerol-3-phosphate + fa1coa => CoA + 1-isotetradecanoyl-sn-glycerol 3-phosphate | cytosol_0 | 2.3.1.15 | Photobacterium_phosphoreum_MAG_02__testmultiplegenomes.RAST.CDS.704 | -
myristoyl-glycerol-3-phosphate O-acyltransferase | Glycerol-3-phosphate + Myristoyl-CoA => CoA + 1-tetradecanoyl-sn-glycerol 3-phosphate | cytosol_0 | 2.3.1.15 | Photobacterium_phosphoreum_MAG_02__testmultiplegenomes.RAST.CDS.704 | -
glycerol-3-phosphate acyltransferase (C18:1) | 2 H+ + Glycerol-3-phosphate + Octadecenoyl-ACP => ACP + 1-octadec-11-enoyl-sn-glycerol 3-phosphate | cytosol_0 | 2.3.1.15 | Photobacterium_phosphoreum_MAG_02__testmultiplegenomes.RAST.CDS.704 | -
1-octadec-7-enoyl-sn-glycerol 3-phosphate O-acyltransferase (n-C18:1) | H+ + Octadecenoyl-ACP + 1-octadec-11-enoyl-sn-glycerol 3-phosphate => ACP + 1,2-dioctadec-11-enoyl-sn-glycerol 3-phosphate | cytosol_0 | 2.3.1.51 | Photobacterium_phosphoreum_MAG_02__testmultiplegenomes.RAST.CDS.3223 | -
diacylglycerol kinase (n-C18:1) | ATP + 1,2-Diacyl-sn-glycerol dioctadec-11-enoyl <=> ADP + 1,2-dioctadec-11-enoyl-sn-glycerol 3-phosphate | cytosol_0 | 2.7.1.107 | Photobacterium_phosphoreum_MAG_02__testmultiplegenomes.RAST.CDS.907 | -
CDP-diacylglycerol synthetase (n-C18:1) | CTP + 1,2-dioctadec-11-enoyl-sn-glycerol 3-phosphate => PPi + H+ + CDP-1,2-dioctadec-11-enoylglycerol | cytosol_0 | 2.7.7.41 | Photobacterium_phosphoreum_MAG_02__testmultiplegenomes.RAST.CDS.1506 | -
Phosphatidylserine syntase (n-C18:1) | L-Serine + CDP-1,2-dioctadec-11-enoylglycerol => CMP + 2 H+ + phosphatidylserine dioctadec-11-enoyl | cytosol_0 | 2.7.8.8 | Photobacterium_phosphoreum_MAG_02__testmultiplegenomes.RAST.CDS.1424 | -
Phosphatidylserine decarboxylase (n-C18:1) | 2 H+ + phosphatidylserine dioctadec-11-enoyl => CO2 + phosphatidylethanolamine dioctadec-11-enoyl | cytosol_0 | 4.1.1.65 | Photobacterium_phosphoreum_MAG_02__testmultiplegenomes.RAST.CDS.1268 or Photobacterium_phosphoreum_MAG_02__testmultiplegenomes.RAST.CDS.2154 or Photobacterium_phosphoreum_MAG_02__testmultiplegenomes.RAST.CDS.4067 | -
Phosphatidylglycerol synthase (n-C14:1) | Glycerol-3-phosphate + CDP-1,2-ditetradec-7-enoylglycerol <=> CMP + Phosphatidylglycerophosphate ditetradec-7-enoyl | cytosol_0 | 2.7.8.5 | Photobacterium_phosphoreum_MAG_02__testmultiplegenomes.RAST.CDS.1449 | -
phosphatidylglycerol phosphate phosphatase (n-C14:1) | H2O + Phosphatidylglycerophosphate ditetradec-7-enoyl => Phosphate + H+ + Phosphatidylglycerol ditetradec-7-enoyl | cytosol_0 | 3.1.3.27 | Photobacterium_phosphoreum_MAG_02__testmultiplegenomes.RAST.CDS.2077 or Photobacterium_phosphoreum_MAG_02__testmultiplegenomes.RAST.CDS.3622 | -
Lysophospholipase L2 (2-acylglycerophosphotidate, n-C14:0) | H2O + 2-tetradecanoyl-sn-glycerol 3-phosphate <=> 2 H+ + Glycerol-3-phosphate + Myristic acid | cytosol_0 | 3.1.1.5 | Photobacterium_phosphoreum_MAG_02__testmultiplegenomes.RAST.CDS.678 or Photobacterium_phosphoreum_MAG_02__testmultiplegenomes.RAST.CDS.4650 | -
Glycerophosphodiester phosphodiesterase (Glycerophosphoserine) | H2O + Glycerophosphoserine <=> L-Serine + H+ + Glycerol-3-phosphate | cytosol_0 | 3.1.4.46 | Photobacterium_phosphoreum_MAG_02__testmultiplegenomes.RAST.CDS.278 or Photobacterium_phosphoreum_MAG_02__testmultiplegenomes.RAST.CDS.2487 | -
isohexadecanoyl-CDPdiacylglycerol-serine O-phosphatidyltransferase | L-Serine + CDP-1,2-diisohexadecanoylglycerol => CMP + 2 H+ + Diisohexadecanoylphosphatidylserine | cytosol_0 | 2.7.8.8 | Photobacterium_phosphoreum_MAG_02__testmultiplegenomes.RAST.CDS.1424 | -
isohexadecanoyl-phosphatidylserine decarboxylase | 2 H+ + Diisohexadecanoylphosphatidylserine => CO2 + Diisohexadecanoylphosphatidylethanolamine | cytosol_0 | 4.1.1.65 | Photobacterium_phosphoreum_MAG_02__testmultiplegenomes.RAST.CDS.4067 or Photobacterium_phosphoreum_MAG_02__testmultiplegenomes.RAST.CDS.2154 or Photobacterium_phosphoreum_MAG_02__testmultiplegenomes.RAST.CDS.1268 | -
isotetradecanoyl-CDPdiacylglycerol-serine O-phosphatidyltransferase | L-Serine + CDP-1,2-diisotetradecanoylglycerol => CMP + 2 H+ + Diisotetradecanoylphosphatidylserine | cytosol_0 | 2.7.8.8 | Photobacterium_phosphoreum_MAG_02__testmultiplegenomes.RAST.CDS.1424 | -
isotetradecanoyl-phosphatidylserine decarboxylase | 2 H+ + Diisotetradecanoylphosphatidylserine => CO2 + Diisotetradecanoylphosphatidylethanolamine | cytosol_0 | 4.1.1.65 | Photobacterium_phosphoreum_MAG_02__testmultiplegenomes.RAST.CDS.4067 or Photobacterium_phosphoreum_MAG_02__testmultiplegenomes.RAST.CDS.2154 or Photobacterium_phosphoreum_MAG_02__testmultiplegenomes.RAST.CDS.1268 | -
Phosphatidylserine syntase (n-C16:1) | L-Serine + CDP-1,2-dihexadec-9-enoylglycerol => CMP + 2 H+ + phosphatidylserine dihexadec-9-enoyl | cytosol_0 | 2.7.8.8 | Photobacterium_phosphoreum_MAG_02__testmultiplegenomes.RAST.CDS.1424 | -
Phosphatidylserine decarboxylase (n-C16:1) | 2 H+ + phosphatidylserine dihexadec-9-enoyl => CO2 + phosphatidylethanolamine dihexadec-9enoyl | cytosol_0 | 4.1.1.65 | Photobacterium_phosphoreum_MAG_02__testmultiplegenomes.RAST.CDS.1268 or Photobacterium_phosphoreum_MAG_02__testmultiplegenomes.RAST.CDS.4067 or Photobacterium_phosphoreum_MAG_02__testmultiplegenomes.RAST.CDS.2154 | -
anteisopentadecanoyl-CDPdiacylglycerol-serine O-phosphatidyltransferase | L-Serine + CDP-1,2-dianteisopentadecanoylglycerol => CMP + 2 H+ + Dianteisopentadecanoylphosphatidylserine | cytosol_0 | 2.7.8.8 | Photobacterium_phosphoreum_MAG_02__testmultiplegenomes.RAST.CDS.1424 | -
anteisopentadecanoyl-phosphatidylserine decarboxylase | 2 H+ + Dianteisopentadecanoylphosphatidylserine => CO2 + Dianteisopentadecanoylphosphatidylethanolamine | cytosol_0 | 4.1.1.65 | Photobacterium_phosphoreum_MAG_02__testmultiplegenomes.RAST.CDS.1268 or Photobacterium_phosphoreum_MAG_02__testmultiplegenomes.RAST.CDS.2154 or Photobacterium_phosphoreum_MAG_02__testmultiplegenomes.RAST.CDS.4067 | -
anteisoheptadecanoyl-CDPdiacylglycerol-serine O-phosphatidyltransferase | L-Serine + CDP-1,2-dianteisoheptadecanoylglycerol => CMP + 2 H+ + Dianteisoheptadecanoylphosphatidylserine | cytosol_0 | 2.7.8.8 | Photobacterium_phosphoreum_MAG_02__testmultiplegenomes.RAST.CDS.1424 | -
anteisoheptadecanoyl-phosphatidylserine decarboxylase | 2 H+ + Dianteisoheptadecanoylphosphatidylserine => CO2 + Dianteisoheptadecanoylphosphatidylethanolamine | cytosol_0 | 4.1.1.65 | Photobacterium_phosphoreum_MAG_02__testmultiplegenomes.RAST.CDS.1268 or Photobacterium_phosphoreum_MAG_02__testmultiplegenomes.RAST.CDS.4067 or Photobacterium_phosphoreum_MAG_02__testmultiplegenomes.RAST.CDS.2154 | -
Phosphatidylserine syntase (n-C18:0) | L-Serine + CDP-1,2-dioctadecanoylglycerol => CMP + 2 H+ + phosphatidylserine dioctadecanoyl | cytosol_0 | 2.7.8.8 | Photobacterium_phosphoreum_MAG_02__testmultiplegenomes.RAST.CDS.1424 | -
Phosphatidylserine decarboxylase (n-C18:0) | 2 H+ + phosphatidylserine dioctadecanoyl => CO2 + phosphatidylethanolamine dioctadecanoyl | cytosol_0 | 4.1.1.65 | Photobacterium_phosphoreum_MAG_02__testmultiplegenomes.RAST.CDS.4067 or Photobacterium_phosphoreum_MAG_02__testmultiplegenomes.RAST.CDS.2154 or Photobacterium_phosphoreum_MAG_02__testmultiplegenomes.RAST.CDS.1268 | -
Phosphatidylserine syntase (n-C12:0) | L-Serine + CDP-1,2-didodecanoylglycerol => CMP + 2 H+ + phosphatidylserine didodecanoyl | cytosol_0 | 2.7.8.8 | Photobacterium_phosphoreum_MAG_02__testmultiplegenomes.RAST.CDS.1424 | -
Phosphatidylserine decarboxylase (n-C12:0) | 2 H+ + phosphatidylserine didodecanoyl => CO2 + phosphatidylethanolamine didodecanoyl | cytosol_0 | 4.1.1.65 | Photobacterium_phosphoreum_MAG_02__testmultiplegenomes.RAST.CDS.1268 or Photobacterium_phosphoreum_MAG_02__testmultiplegenomes.RAST.CDS.2154 or Photobacterium_phosphoreum_MAG_02__testmultiplegenomes.RAST.CDS.4067 | -
isopentadecanoyl-CDPdiacylglycerol-serine O-phosphatidyltransferase | L-Serine + CDP-1,2-diisopentadecanoylglycerol => CMP + 2 H+ + Diisopentadecanoylphosphatidylserine | cytosol_0 | 2.7.8.8 | Photobacterium_phosphoreum_MAG_02__testmultiplegenomes.RAST.CDS.1424 | -
isopentadecanoyl-phosphatidylserine decarboxylase | 2 H+ + Diisopentadecanoylphosphatidylserine => CO2 + Diisopentadecanoylphosphatidylethanolamine | cytosol_0 | 4.1.1.65 | Photobacterium_phosphoreum_MAG_02__testmultiplegenomes.RAST.CDS.1268 or Photobacterium_phosphoreum_MAG_02__testmultiplegenomes.RAST.CDS.4067 or Photobacterium_phosphoreum_MAG_02__testmultiplegenomes.RAST.CDS.2154 | -
isoheptadecanoyl-CDPdiacylglycerol-serine O-phosphatidyltransferase | L-Serine + CDP-1,2-diisoheptadecanoylglycerol => CMP + 2 H+ + Diisoheptadecanoylphosphatidylserine | cytosol_0 | 2.7.8.8 | Photobacterium_phosphoreum_MAG_02__testmultiplegenomes.RAST.CDS.1424 | -
isoheptadecanoyl-phosphatidylserine decarboxylase | 2 H+ + Diisoheptadecanoylphosphatidylserine => CO2 + Diisoheptadecanoylphosphatidylethanolamine | cytosol_0 | 4.1.1.65 | Photobacterium_phosphoreum_MAG_02__testmultiplegenomes.RAST.CDS.1268 or Photobacterium_phosphoreum_MAG_02__testmultiplegenomes.RAST.CDS.4067 or Photobacterium_phosphoreum_MAG_02__testmultiplegenomes.RAST.CDS.2154 | -
Phosphatidylserine syntase (n-C14:1) | L-Serine + CDP-1,2-ditetradec-7-enoylglycerol => CMP + 2 H+ + phosphatidylserine ditetradec-7-enoyl | cytosol_0 | 2.7.8.8 | Photobacterium_phosphoreum_MAG_02__testmultiplegenomes.RAST.CDS.1424 | -
Phosphatidylserine decarboxylase (n-C14:1) | 2 H+ + phosphatidylserine ditetradec-7-enoyl => CO2 + phosphatidylethanolamine ditetradec-7-enoyl | cytosol_0 | 4.1.1.65 | Photobacterium_phosphoreum_MAG_02__testmultiplegenomes.RAST.CDS.1268 or Photobacterium_phosphoreum_MAG_02__testmultiplegenomes.RAST.CDS.4067 or Photobacterium_phosphoreum_MAG_02__testmultiplegenomes.RAST.CDS.2154 | -
Phosphatidylserine syntase (n-C16:0) | L-Serine + CDP-1,2-dihexadecanoylglycerol => CMP + 2 H+ + phosphatidylserine dihexadecanoyl | cytosol_0 | 2.7.8.8 | Photobacterium_phosphoreum_MAG_02__testmultiplegenomes.RAST.CDS.1424 | -
Phosphatidylserine decarboxylase (n-C16:0) | 2 H+ + phosphatidylserine dihexadecanoyl => CO2 + phosphatidylethanolamine dihexadecanoyl | cytosol_0 | 4.1.1.65 | Photobacterium_phosphoreum_MAG_02__testmultiplegenomes.RAST.CDS.4067 or Photobacterium_phosphoreum_MAG_02__testmultiplegenomes.RAST.CDS.2154 or Photobacterium_phosphoreum_MAG_02__testmultiplegenomes.RAST.CDS.1268 | -
anteisoheptadecanoyl-glycerol-3-phosphate O-acyltransferase | Glycerol-3-phosphate + fa12coa => CoA + 1-anteisoheptadecanoyl-sn-glycerol 3-phosphate | cytosol_0 | 2.3.1.15 | Photobacterium_phosphoreum_MAG_02__testmultiplegenomes.RAST.CDS.704 | -
glycerol 3 phosphate acyl coa acyltransferase 16 0 | H+ + Glycerol-3-phosphate + Palmitoyl-CoA => CoA + 1-hexadecanoyl-sn-glycerol 3-phosphate | cytosol_0 | 2.3.1.15 | Photobacterium_phosphoreum_MAG_02__testmultiplegenomes.RAST.CDS.704 | -
anteisoheptadecanoyl-CDPdiacylglycerol:sn-glycerol-3-phosphate 3-phosphatidyltransferase | Glycerol-3-phosphate + CDP-1,2-dianteisoheptadecanoylglycerol <=> CMP + Dianteisoheptadecanoylphosphatidylglycerophosphate | cytosol_0 | 2.7.8.5 | Photobacterium_phosphoreum_MAG_02__testmultiplegenomes.RAST.CDS.1449 | -
anteisoheptadecanoyl-Phosphatidylglycerophosphate phosphohydrolase | H2O + Dianteisoheptadecanoylphosphatidylglycerophosphate => Phosphate + H+ + Dianteisoheptadecanoylphosphatidylglycerol | cytosol_0 | 3.1.3.27 | Photobacterium_phosphoreum_MAG_02__testmultiplegenomes.RAST.CDS.2077 or Photobacterium_phosphoreum_MAG_02__testmultiplegenomes.RAST.CDS.3622 | -
isoheptadecanoyl-CDPdiacylglycerol:sn-glycerol-3-phosphate 3-phosphatidyltransferase | Glycerol-3-phosphate + CDP-1,2-diisoheptadecanoylglycerol <=> CMP + Diisoheptadecanoylphosphatidylglycerophosphate | cytosol_0 | 2.7.8.5 | Photobacterium_phosphoreum_MAG_02__testmultiplegenomes.RAST.CDS.1449 | -
isoheptadecanoyl-Phosphatidylglycerophosphate phosphohydrolase | H2O + Diisoheptadecanoylphosphatidylglycerophosphate => Phosphate + H+ + Diisoheptadecanoylphosphatidylglycerol | cytosol_0 | 3.1.3.27 | Photobacterium_phosphoreum_MAG_02__testmultiplegenomes.RAST.CDS.2077 or Photobacterium_phosphoreum_MAG_02__testmultiplegenomes.RAST.CDS.3622 | -
Lysophospholipase L1 (2-acylglycerophosphotidate, n-C16:1) (periplasm) | H2O + 1-hexadec-9-enoyl-sn-glycerol 3-phosphate <=> 2 H+ + Glycerol-3-phosphate + hexadecenoate | cytosol_0 | 3.1.1.5 | Photobacterium_phosphoreum_MAG_02__testmultiplegenomes.RAST.CDS.678 or Photobacterium_phosphoreum_MAG_02__testmultiplegenomes.RAST.CDS.4650 | -
isotetradecanoyl-CDPdiacylglycerol:sn-glycerol-3-phosphate 3-phosphatidyltransferase | Glycerol-3-phosphate + CDP-1,2-diisotetradecanoylglycerol <=> CMP + Diisotetradecanoylphosphatidylglycerophosphate | cytosol_0 | 2.7.8.5 | Photobacterium_phosphoreum_MAG_02__testmultiplegenomes.RAST.CDS.1449 | -
isotetradecanoyl-Phosphatidylglycerophosphate phosphohydrolase | H2O + Diisotetradecanoylphosphatidylglycerophosphate => Phosphate + H+ + Diisotetradecanoylphosphatidylglycerol | cytosol_0 | 3.1.3.27 | Photobacterium_phosphoreum_MAG_02__testmultiplegenomes.RAST.CDS.2077 or Photobacterium_phosphoreum_MAG_02__testmultiplegenomes.RAST.CDS.3622 | -
Phosphatidylglycerol synthase (n-C12:0) | Glycerol-3-phosphate + CDP-1,2-didodecanoylglycerol <=> CMP + Phosphatidylglycerophosphate didodecanoyl | cytosol_0 | 2.7.8.5 | Photobacterium_phosphoreum_MAG_02__testmultiplegenomes.RAST.CDS.1449 | -
phosphatidylglycerol phosphate phosphatase (n-C14:0) | H2O + Phosphatidylglycerophosphate didodecanoyl => Phosphate + H+ + Phosphatidylglycerol didodecanoyl | cytosol_0 | 3.1.3.27 | Photobacterium_phosphoreum_MAG_02__testmultiplegenomes.RAST.CDS.2077 or Photobacterium_phosphoreum_MAG_02__testmultiplegenomes.RAST.CDS.3622 | -
Phosphatidylglycerol synthase (n-C16:1) | Glycerol-3-phosphate + CDP-1,2-dihexadec-9-enoylglycerol <=> CMP + Phosphatidylglycerophosphate dihexadec-9-enoyl | cytosol_0 | 2.7.8.5 | Photobacterium_phosphoreum_MAG_02__testmultiplegenomes.RAST.CDS.1449 | -
phosphatidylglycerol phosphate phosphatase (n-C16:1) | H2O + Phosphatidylglycerophosphate dihexadec-9-enoyl => Phosphate + H+ + Phosphatidylglycerol dihexadec-9-enoyl | cytosol_0 | 3.1.3.27 | Photobacterium_phosphoreum_MAG_02__testmultiplegenomes.RAST.CDS.2077 or Photobacterium_phosphoreum_MAG_02__testmultiplegenomes.RAST.CDS.3622 | -
Lysophospholipase L1 (2-acylglycerophosphoglycerol, n-C16:1) (periplasm) | H2O + 1-Acyl-sn-glycero-3-phosphoglycerol hexadec-9-enoyl <=> H+ + Glycerophosphoglycerol + hexadecenoate | cytosol_0 | 3.1.1.5 | Photobacterium_phosphoreum_MAG_02__testmultiplegenomes.RAST.CDS.4650 or Photobacterium_phosphoreum_MAG_02__testmultiplegenomes.RAST.CDS.678 | -
Glycerophosphodiester phosphodiesterase (Glycerophosphoglycerol) | H2O + Glycerophosphoglycerol => H+ + Glycerol-3-phosphate + Glycerol | cytosol_0 | 3.1.4.46 | Photobacterium_phosphoreum_MAG_02__testmultiplegenomes.RAST.CDS.2487 or Photobacterium_phosphoreum_MAG_02__testmultiplegenomes.RAST.CDS.278 | -
Lysophospholipase L2 (2-acylglycerophosphoglycerol, n-C12:0) | H2O + 2-Acyl-sn-glycero-3-phosphoglycerol dodecanoyl <=> H+ + ddca + Glycerophosphoglycerol | cytosol_0 | 3.1.1.5 | Photobacterium_phosphoreum_MAG_02__testmultiplegenomes.RAST.CDS.678 or Photobacterium_phosphoreum_MAG_02__testmultiplegenomes.RAST.CDS.4650 | -
Lysophospholipase L1 (2-acylglycerophosphoethanolamine, n-C12:0) (periplasm) | H2O + 1-Acyl-sn-glycero-3-phosphoethanolamine dodecanoyl <=> H+ + Glycerophosphoethanolamine + ddca | cytosol_0 | 3.1.1.5 | Photobacterium_phosphoreum_MAG_02__testmultiplegenomes.RAST.CDS.4650 or Photobacterium_phosphoreum_MAG_02__testmultiplegenomes.RAST.CDS.678 | -
Lysophospholipase L2 (2-acylglycerophosphoethanolamine, n-C18:1) | H2O + 2-Acyl-sn-glycero-3-phosphoethanolamine octadec-11-enoyl <=> H+ + Glycerophosphoethanolamine + octadecenoate | cytosol_0 | 3.1.1.5 | Photobacterium_phosphoreum_MAG_02__testmultiplegenomes.RAST.CDS.4650 or Photobacterium_phosphoreum_MAG_02__testmultiplegenomes.RAST.CDS.678 | -
Lysophospholipase L2 (2-acylglycerophosphoethanolamine, n-C18:0) | H2O + 2-Acyl-sn-glycero-3-phosphoethanolamine (n-C18:0) <=> H+ + Glycerophosphoethanolamine + ocdca | cytosol_0 | 3.1.1.5 | Photobacterium_phosphoreum_MAG_02__testmultiplegenomes.RAST.CDS.4650 or Photobacterium_phosphoreum_MAG_02__testmultiplegenomes.RAST.CDS.678 | -
Lysophospholipase L1 (2-acylglycerophosphoethanolamine, n-C14:0) (periplasm) | H2O + 1-Acyl-sn-glycero-3-phosphoethanolamine tetradecanoyl <=> H+ + Glycerophosphoethanolamine + Myristic acid | cytosol_0 | 3.1.1.5 | Photobacterium_phosphoreum_MAG_02__testmultiplegenomes.RAST.CDS.678 or Photobacterium_phosphoreum_MAG_02__testmultiplegenomes.RAST.CDS.4650 | -
Lysophospholipase L1 (2-acylglycerophosphoethanolamine, n-C16:0) (periplasm) | H2O + 1-Acyl-sn-glycero-3-phosphoethanolamine hexadecanoyl <=> H+ + Palmitate + Glycerophosphoethanolamine | cytosol_0 | 3.1.1.5 | Photobacterium_phosphoreum_MAG_02__testmultiplegenomes.RAST.CDS.678 or Photobacterium_phosphoreum_MAG_02__testmultiplegenomes.RAST.CDS.4650 | -
Lysophospholipase L1 (2-acylglycerophosphoglycerol, n-C16:0) (periplasm) | H2O + 1-Acyl-sn-glycero-3-phosphoglycerol hexadecanoyl <=> H+ + Palmitate + Glycerophosphoglycerol | cytosol_0 | 3.1.1.5 | Photobacterium_phosphoreum_MAG_02__testmultiplegenomes.RAST.CDS.678 or Photobacterium_phosphoreum_MAG_02__testmultiplegenomes.RAST.CDS.4650 | -
Lysophospholipase L1 (2-acylglycerophosphoglycerol, n-C18:0) (periplasm) | H2O + 1-Acyl-sn-glycero-3-phosphoglycerol octadecanoyl <=> H+ + ocdca + Glycerophosphoglycerol | cytosol_0 | 3.1.1.5 | Photobacterium_phosphoreum_MAG_02__testmultiplegenomes.RAST.CDS.678 or Photobacterium_phosphoreum_MAG_02__testmultiplegenomes.RAST.CDS.4650 | -
2-acyl-glycerophospho-ethanolamine acyltransferase (n-C18:0) | ATP + ocdca + 2-Acyl-sn-glycero-3-phosphoethanolamine (n-C18:0) => PPi + AMP + H+ + phosphatidylethanolamine dioctadecanoyl | cytosol_0 | 2.3.1.40 | Photobacterium_phosphoreum_MAG_02__testmultiplegenomes.RAST.CDS.3989 or Photobacterium_phosphoreum_MAG_02__testmultiplegenomes.RAST.CDS.1774 | -
2-acyl-glycerophospho-glycerol acyltransferase (n-C18:0) | ATP + ocdca + 2-Acyl-sn-glycero-3-phosphoglycerol octadecanoyl => PPi + AMP + H+ + Phosphatidylglycerol dioctadecanoyl | cytosol_0 | 2.3.1.40 | Photobacterium_phosphoreum_MAG_02__testmultiplegenomes.RAST.CDS.1774 or Photobacterium_phosphoreum_MAG_02__testmultiplegenomes.RAST.CDS.3989 | -
Phospholipase A1 (phosphatidate, n-C18:0) (periplasm) | H2O + 1,2-dioctadecanoyl-sn-glycerol 3-phosphate <=> H+ + ocdca + 2-octadecanoyl-sn-glycerol 3-phosphate | cytosol_0 | 3.1.1.32 | Photobacterium_phosphoreum_MAG_02__testmultiplegenomes.RAST.CDS.4043 or Photobacterium_phosphoreum_MAG_02__testmultiplegenomes.RAST.CDS.3985 | -
Lysophospholipase L2 (2-acylglycerophosphoglycerol, n-C18:0) | H2O + 2-Acyl-sn-glycero-3-phosphoglycerol octadecanoyl <=> H+ + ocdca + Glycerophosphoglycerol | cytosol_0 | 3.1.1.5 | Photobacterium_phosphoreum_MAG_02__testmultiplegenomes.RAST.CDS.4650 or Photobacterium_phosphoreum_MAG_02__testmultiplegenomes.RAST.CDS.678 | -
Lysophospholipase L1 (2-acylglycerophosphoglycerol, n-C14:1) (periplasm) | H2O + 1-Acyl-sn-glycero-3-phosphoglycerol tetradec-7-enoyl <=> H+ + Glycerophosphoglycerol + tetradecenoate | cytosol_0 | 3.1.1.5 | Photobacterium_phosphoreum_MAG_02__testmultiplegenomes.RAST.CDS.4650 or Photobacterium_phosphoreum_MAG_02__testmultiplegenomes.RAST.CDS.678 | -
Lysophospholipase L2 (2-acylglycerophosphoglycerol, n-C14:0) | H2O + 2-Acyl-sn-glycero-3-phosphoglycerol tetradecanoyl <=> H+ + Glycerophosphoglycerol + Myristic acid | cytosol_0 | 3.1.1.5 | Photobacterium_phosphoreum_MAG_02__testmultiplegenomes.RAST.CDS.4650 or Photobacterium_phosphoreum_MAG_02__testmultiplegenomes.RAST.CDS.678 | -
Lysophospholipase L2 (2-acylglycerophosphoglycerol, n-C18:1) | H2O + 2-Acyl-sn-glycero-3-phosphoglycerol octadec-11-enoyl <=> H+ + Glycerophosphoglycerol + octadecenoate | cytosol_0 | 3.1.1.5 | Photobacterium_phosphoreum_MAG_02__testmultiplegenomes.RAST.CDS.678 or Photobacterium_phosphoreum_MAG_02__testmultiplegenomes.RAST.CDS.4650 | -
Lysophospholipase L1 (2-acylglycerophosphoglycerol, n-C12:0) (periplasm) | H2O + 1-Acyl-sn-glycero-3-phosphoglycerol dodecanoyl <=> H+ + ddca + Glycerophosphoglycerol | cytosol_0 | 3.1.1.5 | Photobacterium_phosphoreum_MAG_02__testmultiplegenomes.RAST.CDS.4650 or Photobacterium_phosphoreum_MAG_02__testmultiplegenomes.RAST.CDS.678 | -
Lysophospholipase L1 (2-acylglycerophosphoglycerol, n-C14:0) (periplasm) | H2O + 1-Acyl-sn-glycero-3-phosphoglycerol tetradecanoyl <=> H+ + Glycerophosphoglycerol + Myristic acid | cytosol_0 | 3.1.1.5 | Photobacterium_phosphoreum_MAG_02__testmultiplegenomes.RAST.CDS.678 or Photobacterium_phosphoreum_MAG_02__testmultiplegenomes.RAST.CDS.4650 | -
Lysophospholipase L1 (2-acylglycerophosphoglycerol, n-C18:1) (periplasm) | H2O + 1-Acyl-sn-glycero-3-phosphoglycerol octadec-11-enoyl <=> H+ + Glycerophosphoglycerol + octadecenoate | cytosol_0 | 3.1.1.5 | Photobacterium_phosphoreum_MAG_02__testmultiplegenomes.RAST.CDS.4650 or Photobacterium_phosphoreum_MAG_02__testmultiplegenomes.RAST.CDS.678 | -
Lysophospholipase L2 (2-acylglycerophosphoglycerol, n-C16:1) | H2O + 2-Acyl-sn-glycero-3-phosphoglycerol hexadec-9-enoyl <=> H+ + Glycerophosphoglycerol + hexadecenoate | cytosol_0 | 3.1.1.5 | Photobacterium_phosphoreum_MAG_02__testmultiplegenomes.RAST.CDS.4650 or Photobacterium_phosphoreum_MAG_02__testmultiplegenomes.RAST.CDS.678 | -
2-acyl-glycerophospho-glycerol acyltransferase (n-C16:1) | ATP + hexadecenoate + 2-Acyl-sn-glycero-3-phosphoglycerol hexadec-9-enoyl => PPi + AMP + H+ + Phosphatidylglycerol dihexadec-9-enoyl | cytosol_0 | 2.3.1.40 | Photobacterium_phosphoreum_MAG_02__testmultiplegenomes.RAST.CDS.3989 or Photobacterium_phosphoreum_MAG_02__testmultiplegenomes.RAST.CDS.1774 | -
fatty-acid--CoA ligase (hexadecenoate), peroxisomal | ATP + CoA + hexadecenoate => PPi + AMP + Hexadecenoyl-CoA | cytosol_0 | - | Photobacterium_phosphoreum_MAG_02__testmultiplegenomes.RAST.CDS.1550 or Photobacterium_phosphoreum_MAG_02__testmultiplegenomes.RAST.CDS.3255 or Photobacterium_phosphoreum_MAG_02__testmultiplegenomes.RAST.CDS.3189 | -
Lysophospholipase L2 (2-acylglycerophosphoethanolamine, n-C16:1) | H2O + 2-Acyl-sn-glycero-3-phosphoethanolamine hexadec-9-enoyl <=> H+ + Glycerophosphoethanolamine + hexadecenoate | cytosol_0 | 3.1.1.5 | Photobacterium_phosphoreum_MAG_02__testmultiplegenomes.RAST.CDS.4650 or Photobacterium_phosphoreum_MAG_02__testmultiplegenomes.RAST.CDS.678 | -
Lysophospholipase L1 (2-acylglycerophosphoethanolamine, n-C14:1) (periplasm) | H2O + 1-Acyl-sn-glycero-3-phosphoethanolamine tetradec-7-enoyl <=> H+ + Glycerophosphoethanolamine + tetradecenoate | cytosol_0 | 3.1.1.5 | Photobacterium_phosphoreum_MAG_02__testmultiplegenomes.RAST.CDS.4650 or Photobacterium_phosphoreum_MAG_02__testmultiplegenomes.RAST.CDS.678 | -
2-acyl-glycerophospho-ethanolamine acyltransferase (n-C14:1) | ATP + tetradecenoate + 2-Acyl-sn-glycero-3-phosphoethanolamine tetradec-7-enoyl => PPi + AMP + H+ + phosphatidylethanolamine ditetradec-7-enoyl | cytosol_0 | 2.3.1.40 | Photobacterium_phosphoreum_MAG_02__testmultiplegenomes.RAST.CDS.1774 or Photobacterium_phosphoreum_MAG_02__testmultiplegenomes.RAST.CDS.3989 | -
2-acyl-glycerophospho-glycerol acyltransferase (n-C18:1) | ATP + octadecenoate + 2-Acyl-sn-glycero-3-phosphoglycerol octadec-11-enoyl => PPi + AMP + H+ + Phosphatidylglycerol dioctadec-11-enoyl | cytosol_0 | 2.3.1.40 | Photobacterium_phosphoreum_MAG_02__testmultiplegenomes.RAST.CDS.3989 or Photobacterium_phosphoreum_MAG_02__testmultiplegenomes.RAST.CDS.1774 | -
2-acyl-glycerophospho-ethanolamine acyltransferase (n-C18:1) | ATP + octadecenoate + 2-Acyl-sn-glycero-3-phosphoethanolamine octadec-11-enoyl => PPi + AMP + H+ + phosphatidylethanolamine dioctadec-11-enoyl | cytosol_0 | 2.3.1.40 | Photobacterium_phosphoreum_MAG_02__testmultiplegenomes.RAST.CDS.1774 or Photobacterium_phosphoreum_MAG_02__testmultiplegenomes.RAST.CDS.3989 | -
fatty-acid--CoA ligase (octadecenoate) | ATP + CoA + octadecenoate => PPi + AMP + Octadecenoyl-CoA | cytosol_0 | - | Photobacterium_phosphoreum_MAG_02__testmultiplegenomes.RAST.CDS.3189 or Photobacterium_phosphoreum_MAG_02__testmultiplegenomes.RAST.CDS.3255 or Photobacterium_phosphoreum_MAG_02__testmultiplegenomes.RAST.CDS.1550 | -
DNA replication | => DNA replication | cytosol_0 | - | (Photobacterium_phosphoreum_MAG_02__testmultiplegenomes.RAST.CDS.1836 or Photobacterium_phosphoreum_MAG_02__testmultiplegenomes.RAST.CDS.3998) or (Photobacterium_phosphoreum_MAG_02__testmultiplegenomes.RAST.CDS.468 and Photobacterium_phosphoreum_MAG_02__testmultiplegenomes.RAST.CDS.1516 and (Photobacterium_phosphoreum_MAG_02__testmultiplegenomes.RAST.CDS.2512 or Photobacterium_phosphoreum_MAG_02__testmultiplegenomes.RAST.CDS.83) and Photobacterium_phosphoreum_MAG_02__testmultiplegenomes.RAST.CDS.1606 and Photobacterium_phosphoreum_MAG_02__testmultiplegenomes.RAST.CDS.2282 and Photobacterium_phosphoreum_MAG_02__testmultiplegenomes.RAST.CDS.2509 and Photobacterium_phosphoreum_MAG_02__testmultiplegenomes.RAST.CDS.2511 and Photobacterium_phosphoreum_MAG_02__testmultiplegenomes.RAST.CDS.1866 and Photobacterium_phosphoreum_MAG_02__testmultiplegenomes.RAST.CDS.3727 and Photobacterium_phosphoreum_MAG_02__testmultiplegenomes.RAST.CDS.794 and Photobacterium_phosphoreum_MAG_02__testmultiplegenomes.RAST.CDS.3829) or Photobacterium_phosphoreum_MAG_02__testmultiplegenomes.RAST.CDS.4181 or Photobacterium_phosphoreum_MAG_02__testmultiplegenomes.RAST.CDS.2012 or Photobacterium_phosphoreum_MAG_02__testmultiplegenomes.RAST.CDS.2132 or Photobacterium_phosphoreum_MAG_02__testmultiplegenomes.RAST.CDS.3248 | -
Sulfate adenyltransferase | H2O + ATP + GTP + Sulfate => Phosphate + PPi + GDP + H+ + APS | cytosol_0 | - | Photobacterium_phosphoreum_MAG_02__testmultiplegenomes.RAST.CDS.1071 and Photobacterium_phosphoreum_MAG_02__testmultiplegenomes.RAST.CDS.1072 | -
O-Succinylbenzoyl-CoA 1,4-dihydroxy-2-naphthoate-lyase | Succinylbenzoyl-CoA => CoA + 1-4-Dihydroxy-2-naphthoate | cytosol_0 | 4.1.3.36 | Photobacterium_phosphoreum_MAG_02__testmultiplegenomes.RAST.CDS.2610 | -
12-methyl-3-hydroxy-tetra-decanoyl-ACP hydro-lyase | 12-methyl-3-hydroxy-tetra-decanoyl-ACP <=> H2O + 12-methyl-trans-tetra-dec-2-enoyl-ACP | cytosol_0 | 4.2.1.0 | Photobacterium_phosphoreum_MAG_02__testmultiplegenomes.RAST.CDS.253 | -
Lactose galactohydrolase | H2O + LACT <=> D-Glucose + Galactose | cytosol_0 | 3.2.1.108, 3.2.1.23 | Photobacterium_phosphoreum_MAG_02__testmultiplegenomes.RAST.CDS.1732 | -
P1 P5 bis5 adenosylpentaphosphate nucleotidohydrolase ATP forming | H2O + Bis(5'-adenosyl) pentaphosphate <=> ATP + ADP | cytosol_0 | 3.6.1.61 | Photobacterium_phosphoreum_MAG_02__testmultiplegenomes.RAST.CDS.3277 | -
8-methyl-3-hydroxy-decanoyl-ACP hydro-lyase | 8-methyl-3-hydroxy-decanoyl-ACP <=> H2O + 8-methyl-trans-dec-2-enoyl-ACP | cytosol_0 | 4.2.1.0 | Photobacterium_phosphoreum_MAG_02__testmultiplegenomes.RAST.CDS.253 | -
Methyltransferase | S-Adenosyl-L-methionine + Tetrahydropteroyltri-L-glutamate => S-Adenosyl-homocysteine + H+ + 5-Methyltetrahydropteroyltri-L-glutamate | cytosol_0 | 2.1.1.- | Photobacterium_phosphoreum_MAG_02__testmultiplegenomes.RAST.CDS.2367 | -
diacylglycerol kinase (n-C14:1) | ATP + 1,2-Diacyl-sn-glycerol ditetradec-7-enoyl => ADP + 1,2-ditetradec-7-enoyl-sn-glycerol 3-phosphate | cytosol_0 | 2.7.1.107 | Photobacterium_phosphoreum_MAG_02__testmultiplegenomes.RAST.CDS.907 | -
CDP-diacylglycerol synthetase (n-C14:1) | CTP + 1,2-ditetradec-7-enoyl-sn-glycerol 3-phosphate => PPi + H+ + CDP-1,2-ditetradec-7-enoylglycerol | cytosol_0 | 2.7.7.41 | Photobacterium_phosphoreum_MAG_02__testmultiplegenomes.RAST.CDS.1506 | -
anteisoheptadecanoyl-Diacylglycerol kinase | ATP + 1,2-Dianteisoheptadecanoyl-sn-glycerol <=> ADP + 1,2-dianteisoheptadecanoyl-sn-glycerol 3-phosphate | cytosol_0 | 2.7.1.107 | Photobacterium_phosphoreum_MAG_02__testmultiplegenomes.RAST.CDS.907 | -
anteisoheptadecanoyl-phosphatidate cytidylyltransferase | CTP + 1,2-dianteisoheptadecanoyl-sn-glycerol 3-phosphate => PPi + H+ + CDP-1,2-dianteisoheptadecanoylglycerol | cytosol_0 | 2.7.7.41 | Photobacterium_phosphoreum_MAG_02__testmultiplegenomes.RAST.CDS.1506 | -
5-methyl-3-hydroxy-hexanoyl-ACP hydro-lyase | 5-methyl-3-hydroxy-hexanoyl-ACP <=> H2O + 5-methyl-trans-hex-2-enoyl-ACP | cytosol_0 | 4.2.1.0 | Photobacterium_phosphoreum_MAG_02__testmultiplegenomes.RAST.CDS.1512 or Photobacterium_phosphoreum_MAG_02__testmultiplegenomes.RAST.CDS.253 | -
7-methyl-3-hydroxy-octanoyl-ACP hydro-lyase | 7-methyl-3-hydroxy-octanoyl-ACP <=> H2O + 7-methyl-trans-oct-2-enoyl-ACP | cytosol_0 | 4.2.1.0 | Photobacterium_phosphoreum_MAG_02__testmultiplegenomes.RAST.CDS.1512 or Photobacterium_phosphoreum_MAG_02__testmultiplegenomes.RAST.CDS.253 | -
Spermidine acetyltransferase (N8) | Acetyl-CoA + Spermidine => CoA + H+ + N8-Acetylspermidine | cytosol_0 | 2.3.1.57 | Photobacterium_phosphoreum_MAG_02__testmultiplegenomes.RAST.CDS.2618 | -
ATP L selenomethione S adenosyltransferase | H2O + ATP + Selenomethionine => Phosphate + PPi + H+ + Se-Adenosylselenomethionine | cytosol_0 | 2.5.1.6 | Photobacterium_phosphoreum_MAG_02__testmultiplegenomes.RAST.CDS.2160 | -
NAD kinase (dTTP) | NAD + TTP => NADP + H+ + dTDP | cytosol_0 | 2.7.1.23 | Photobacterium_phosphoreum_MAG_02__testmultiplegenomes.RAST.CDS.1256 | -
palmitoyl-lipoteichoic acid synthesis (n=24), linked, N-acetylglucosamine substituted | 24 UDP-N-acetylglucosamine + Palmitoyllipoteichoic acid (n=24), linked, unsubstituted <=> 24 UDP + Palmitoyllipoteichoic acid (n=24), linked, N-acetyl-D-glucosamine | cytosol_0 | 2.7.8.- | Photobacterium_phosphoreum_MAG_02__testmultiplegenomes.RAST.CDS.2726 | -
methionyl aminopeptidase | H2O + gly-pro-L => Glycine + L-Proline | cytosol_0 | - | Photobacterium_phosphoreum_MAG_02__testmultiplegenomes.RAST.CDS.1500 or Photobacterium_phosphoreum_MAG_02__testmultiplegenomes.RAST.CDS.4254 or (Photobacterium_phosphoreum_MAG_02__testmultiplegenomes.RAST.CDS.2133 or Photobacterium_phosphoreum_MAG_02__testmultiplegenomes.RAST.CDS.2413) or (Photobacterium_phosphoreum_MAG_02__testmultiplegenomes.RAST.CDS.595 or Photobacterium_phosphoreum_MAG_02__testmultiplegenomes.RAST.CDS.594) | -
proline oxidase | L-Proline + Ubiquinone-8 => H+ + 1-Pyrroline-5-carboxylate + Ubiquinol-8 | cytosol_0 | 1.5.1.2 | Photobacterium_phosphoreum_MAG_02__testmultiplegenomes.RAST.CDS.4088 | -
FACOAL150(anteiso) | ATP + CoA + fa4 => PPi + AMP + fa4coa | cytosol_0 | 6.2.1.3 | Photobacterium_phosphoreum_MAG_02__testmultiplegenomes.RAST.CDS.1550 or Photobacterium_phosphoreum_MAG_02__testmultiplegenomes.RAST.CDS.3255 or Photobacterium_phosphoreum_MAG_02__testmultiplegenomes.RAST.CDS.3189 | -
3-hydroxyacyl-[acyl-carrier-protein] dehydratase (n-C4:0) | (R)-3-Hydroxyacyl-[acyl-carrier protein] <=> H2O + But-2-enoyl-[acyl-carrier protein] | cytosol_0 | 4.2.1.58 | Photobacterium_phosphoreum_MAG_02__testmultiplegenomes.RAST.CDS.253 | -
isopentadecanoyl-Diacylglycerol kinase | ATP + 1,2-Diisopentadecanoyl-sn-glycerol <=> ADP + 1,2-diisopentadecanoyl-sn-glycerol 3-phosphate | cytosol_0 | 2.7.1.107 | Photobacterium_phosphoreum_MAG_02__testmultiplegenomes.RAST.CDS.907 | -
isopentadecanoyl-phosphatidate cytidylyltransferase | CTP + 1,2-diisopentadecanoyl-sn-glycerol 3-phosphate => PPi + H+ + CDP-1,2-diisopentadecanoylglycerol | cytosol_0 | 2.7.7.41 | Photobacterium_phosphoreum_MAG_02__testmultiplegenomes.RAST.CDS.1506 | -
anteisopentadecanoyl-lipoteichoic acid synthesis (n=24), linked, N-acetylglucosamine substituted | 24 UDP-N-acetylglucosamine + Anteisopentadecanoyllipoteichoic acid (n=24), linked, unsubstituted <=> 24 UDP + Anteisopentadecanoyllipoteichoic acid (n=24), linked, N-acetyl-D-glucosamine | cytosol_0 | 2.7.8.- | Photobacterium_phosphoreum_MAG_02__testmultiplegenomes.RAST.CDS.2726 | -
diacylglycerol kinase (n-C16:0) | ATP + 1,2-Diacyl-sn-glycerol dihexadecanoyl => ADP + 1,2-dihexadecanoyl-sn-glycerol 3-phosphate | cytosol_0 | 2.7.1.107 | Photobacterium_phosphoreum_MAG_02__testmultiplegenomes.RAST.CDS.907 | -